Pathway: Aminoacyl-tRNA biosynthesis - Candidatus Nitrosacidococcus tergens
KEGG pathway ntg00970
Organism: Candidatus Nitrosacidococcus tergens (Prokaryotes > Bacteria > other Gammaproteobacteria > Nitrosacidococcus)
Genes are placed on KEGG's reference pathway by orthology. The organism may not use every step.
Only part of this genome's gene assignments is listed here.
Class: Genetic Information Processing > Translation

## Reactions
  L-Tyrosine => L-Tyrosyl-tRNA(Tyr). ATP + L-Tyrosine + tRNA(Tyr) <=> AMP + Diphosphate + L-Tyrosyl-tRNA(Tyr) (R02918, EC 6.1.1.1). Catalysed by tyrosyl-tRNA synthetase: tyrS (NSCAC_1112).
  L-Alanine => L-Alanyl-tRNA. ATP + L-Alanine + tRNA(Ala) <=> AMP + Diphosphate + L-Alanyl-tRNA (R03038, EC 6.1.1.7). Catalysed by alanyl-tRNA synthetase: alaS (NSCAC_1102).
  L-Arginine => L-Arginyl-tRNA(Arg). ATP + L-Arginine + tRNA(Arg) <=> AMP + Diphosphate + L-Arginyl-tRNA(Arg) (R03646, EC 6.1.1.19). Catalysed by arginyl-tRNA synthetase: argS (NSCAC_0010).
  L-Asparaginyl-tRNA(Asn) => L-Aspartyl-tRNA(Asn). L-Asparaginyl-tRNA(Asn) + L-Glutamate + Orthophosphate + ADP <=> L-Aspartyl-tRNA(Asn) + L-Glutamine + ATP + H2O (R04212, EC 6.3.5.6). Catalysed by aspartyl-tRNA(Asn)/glutamyl-tRNA(Gln) amidotransferase subunit A: gatA (NSCAC_1491); aspartyl-tRNA(Asn)/glutamyl-tRNA(Gln) amidotransferase subunit B: gatB (NSCAC_1365); aspartyl-tRNA(Asn)/glutamyl-tRNA(Gln) amidotransferase subunit C: gatC (NSCAC_1490).
  L-Cysteine => L-Cysteinyl-tRNA(Cys). ATP + L-Cysteine + tRNA(Cys) <=> AMP + Diphosphate + L-Cysteinyl-tRNA(Cys) (R03650, EC 6.1.1.16). Catalysed by cysteinyl-tRNA synthetase: cysS (NSCAC_0539).
  L-Glutamate => L-Glutamyl-tRNA(Gln). ATP + L-Glutamate + tRNA(Gln) <=> AMP + Diphosphate + L-Glutamyl-tRNA(Gln) (R03651, EC 6.1.1.24). Catalysed by nondiscriminating glutamyl-tRNA synthetase: gltX (NSCAC_0538).
  Glutaminyl-tRNA => L-Glutamyl-tRNA(Gln). Glutaminyl-tRNA + L-Glutamate + Orthophosphate + ADP <=> L-Glutamyl-tRNA(Gln) + L-Glutamine + ATP + H2O (R03905, EC 6.3.5.7). Catalysed by aspartyl-tRNA(Asn)/glutamyl-tRNA(Gln) amidotransferase subunit A: gatA; aspartyl-tRNA(Asn)/glutamyl-tRNA(Gln) amidotransferase subunit B: gatB; aspartyl-tRNA(Asn)/glutamyl-tRNA(Gln) amidotransferase subunit C: gatC.
  Glycine => Glycyl-tRNA(Gly). ATP + Glycine + tRNA(Gly) <=> AMP + Diphosphate + Glycyl-tRNA(Gly) (R03654, EC 6.1.1.14). Catalysed by glycyl-tRNA synthetase alpha chain: glyQ (NSCAC_0274); glycyl-tRNA synthetase beta chain: glyS (NSCAC_0275).
  L-Histidine => L-Histidyl-tRNA(His). ATP + L-Histidine + tRNA(His) <=> AMP + Diphosphate + L-Histidyl-tRNA(His) (R03655, EC 6.1.1.21). Catalysed by histidyl-tRNA synthetase: hisS (NSCAC_1120).
  L-Isoleucine => L-Isoleucyl-tRNA(Ile). ATP + L-Isoleucine + tRNA(Ile) <=> AMP + Diphosphate + L-Isoleucyl-tRNA(Ile) (R03656, EC 6.1.1.5). Catalysed by isoleucyl-tRNA synthetase: ileS (NSCAC_0516).
  L-Leucine => L-Leucyl-tRNA. ATP + L-Leucine + tRNA(Leu) <=> AMP + Diphosphate + L-Leucyl-tRNA (R03657, EC 6.1.1.4). Catalysed by leucyl-tRNA synthetase: leuS (NSCAC_1518).
  L-Lysine => L-Lysyl-tRNA. ATP + L-Lysine + tRNA(Lys) <=> AMP + Diphosphate + L-Lysyl-tRNA (R03658, EC 6.1.1.6). Catalysed by lysyl-tRNA synthetase, class II: lysS (NSCAC_0390).
  L-Methionine => L-Methionyl-tRNA. ATP + L-Methionine + tRNA(Met) <=> AMP + Diphosphate + L-Methionyl-tRNA (R03659, EC 6.1.1.10). Catalysed by methionyl-tRNA synthetase: metG (NSCAC_0837).
  L-Methionyl-tRNA + 10-Formyltetrahydrofolate <=> Tetrahydrofolate + N-Formylmethionyl-tRNA (R03940, EC 2.1.2.9). Catalysed by methionyl-tRNA formyltransferase: fmt (NSCAC_1600).
  L-Phenylalanine => L-Phenylalanyl-tRNA(Phe). ATP + L-Phenylalanine + tRNA(Phe) <=> AMP + Diphosphate + L-Phenylalanyl-tRNA(Phe) (R03660, EC 6.1.1.20). Catalysed by phenylalanyl-tRNA synthetase alpha chain: pheS (NSCAC_1008); phenylalanyl-tRNA synthetase beta chain: pheT (NSCAC_1007).
  L-Proline => L-Prolyl-tRNA(Pro). ATP + L-Proline + tRNA(Pro) <=> AMP + Diphosphate + L-Prolyl-tRNA(Pro) (R03661, EC 6.1.1.15). Catalysed by prolyl-tRNA synthetase: proS (NSCAC_1124).
  L-Serine => L-Seryl-tRNA(Ser). ATP + L-Serine + tRNA(Ser) <=> AMP + Diphosphate + L-Seryl-tRNA(Ser) (R03662, EC 6.1.1.11). Catalysed by seryl-tRNA synthetase: serS (NSCAC_1562).
  L-Threonine => L-Threonyl-tRNA(Thr). ATP + L-Threonine + tRNA(Thr) <=> AMP + Diphosphate + L-Threonyl-tRNA(Thr) (R03663, EC 6.1.1.3). Catalysed by threonyl-tRNA synthetase: thrS (NSCAC_1012).
  L-Tryptophan => L-Tryptophanyl-tRNA(Trp). ATP + L-Tryptophan + tRNA(Trp) <=> AMP + Diphosphate + L-Tryptophanyl-tRNA(Trp) (R03664, EC 6.1.1.2). Catalysed by tryptophanyl-tRNA synthetase: trpS (NSCAC_1560).
  L-Valine => L-Valyl-tRNA(Val). ATP + L-Valine + tRNA(Val) <=> AMP + Diphosphate + L-Valyl-tRNA(Val) (R03665, EC 6.1.1.9). Catalysed by valyl-tRNA synthetase: valS (NSCAC_0632).
  L-Aspartate => L-Aspartyl-tRNA(Asp). tRNA(Asp) + L-Aspartate + ATP <=> L-Aspartyl-tRNA(Asp) + Diphosphate + AMP (R05577, EC 6.1.1.12). Catalysed by aspartyl-tRNA synthetase: aspS (NSCAC_0093).
  L-Glutamate => L-Glutamyl-tRNA(Glu). tRNA(Glu) + L-Glutamate + ATP <=> L-Glutamyl-tRNA(Glu) + Diphosphate + AMP (R05578, EC 6.1.1.17, 6.1.1.24). Catalysed by glutamyl-tRNA synthetase: gltX (NSCAC_0085); nondiscriminating glutamyl-tRNA synthetase: gltX.
  L-Serine => L-Seryl-tRNA(Sec). ATP + L-Serine + tRNA(Sec) <=> AMP + Diphosphate + L-Seryl-tRNA(Sec) (R08218, EC 6.1.1.11). Catalysed by seryl-tRNA synthetase: serS.

## Other genes on the map
  NSCAC_TRNA15: tRNA-Glu [K14224]
  NSCAC_TRNA6: tRNA-Trp [K14235]
